L-threonine biosynthesis in Streptomyces katrae

Class: Amino-acid biosynthesis. Proteins placed by automatic annotation (unreviewed entries).

Sub-pathway: L-threonine from L-aspartate
Step 1 of 5: aspartate kinase (EC 2.7.2.4). Genes: VR44_03190 (A0A0F4JXZ4)
  L-aspartate + ATP = 4-phospho-L-aspartate + ADP [RHEA:23776]
Step 2 of 5: aspartate-semialdehyde dehydrogenase (EC 1.2.1.11). Genes: asd (VR44_06010, A0A0F4JU86)
  L-aspartate 4-semialdehyde + phosphate + NADP(+) = 4-phospho-L-aspartate + NADPH + H(+) [RHEA:24284]
Step 3 of 5: homoserine dehydrogenase (EC 1.1.1.3). Genes: VR44_19755 (A0A0F4JAD0)
  L-homoserine + NAD(+) = L-aspartate 4-semialdehyde + NADH + H(+) [RHEA:15757]
  L-homoserine + NADP(+) = L-aspartate 4-semialdehyde + NADPH + H(+) [RHEA:15761]
Step 5 of 5: threonine synthase (EC 4.2.3.1). Genes: VR44_19760 (A0A0F4J8I6)
  O-phospho-L-homoserine + H2O = L-threonine + phosphate [RHEA:10840]
